Organism: Arabidopsis thaliana
Source: MapMan bin assignment (MapMan store resource 532)

N-linked (58):
FUT13, AT2G39630, AT4G16710, ATDAD1, CGL1, HEXO2, AT1G11560, AT1G16570, DPMS2, DGL1, MNS1, RSW3, AT3G12587, DAD2, HEXO3, ALG3, MNS2, AT1G72590, HEXO1, ALG10, LEW1, AT2G01720, DPMS1, AT5G38460, AT3G57220,
cPT4, GCS1, GMII, HAP6, XYLT, AT1G24320, PSL4, GPT, AT3G45040, AT5G58784, AT1G61790, AT4G18230, AT2G23400, AT3G09455, STT3A, GALT1, AT5G02502, EBS3, cPT6, AT1G78800, LEW3, AT1G76400, DPMS3, AT2G05320, FUT11,
STT3B, AT2G44660, CPT, cPT5, AT5G07630, AT2G16530, ALG12, FUT12

O-linked (14):
- AT1G27120 (Galactosyltransferase family protein)
- AT1G74800 (Galactosyltransferase family protein)
- AT2G25260 (Hyp O-arabinosyltransferase-like protein)
- AT2G25300 (Galactosyltransferase family protein)
- AT3G01720 (peptidyl serine alpha-galactosyltransferase)
- AT3G05320 (O-fucosyltransferase family protein)
- AT4G21060 (Galactosyltransferase family protein)
- AT4G32120 (Galactosyltransferase family protein)
- AT5G13500 (Hyp O-arabinosyltransferase-like protein)
- AT5G25265 (Hyp O-arabinosyltransferase-like protein)
- AT5G53340 (Galactosyltransferase family protein)
- AT5G62620 (Galactosyltransferase family protein)
- SEC (Tetratricopeptide repeat (TPR)-like superfamily protein)
- SPY (Tetratricopeptide repeat (TPR)-like superfamily protein)

MapMan bin: Protein modification > glycosylation
Identifier: 18.1
Parent bin: Protein modification
Child terms with annotated genes: Protein modification > glycosylation > N-linked glycosylation (58); Protein modification > glycosylation > O-linked glycosylation (14)
